Aromatic Compounds Degradation, B Ketoadipate pathway in Thioalkalivibrio thiocyanodenitrificans ARhD 1
Subsystem of EMBL GEMs Thioalkalivibrio thiocyanodenitrificans ARhD 1, a genome-scale metabolic model of Thioalkalivibrio thiocyanodenitrificans ARhD 1. It holds 6 reactions and 2 genes.
The model file names no subsystems; reactions are grouped by the subsystem or pathway that their identifiers have in BiGG, VMH, KEGG or MetaCyc, so a group may be only a fragment of its pathway.

1. 4 hydroxybenzoate NADPHoxygen oxidoreductase  3 hydroxylating, EC 1.14.13.33
   4-Hydroxybenzoate + H+ + Nicotinamide adenine dinucleotide phosphate - reduced + O2 => H2O + Nicotinamide adenine dinucleotide phosphate + 3,4-Dihydroxybenzoate  (cytosol)

2. Protocatechuate 3 4 dioxygenase, EC 1.13.11.3
   O2 + 3,4-Dihydroxybenzoate => 2 H+ + Cis,cis-Butadiene-1,2,4-tricarboxylate  (cytosol)

3. MUCCY kt, EC 5.5.1.2
   H+ + Cis,cis-Butadiene-1,2,4-tricarboxylate => 4-Carboxymuconolactone  (cytosol)

4. 4CMLCL kt, EC 4.1.1.44
   H+ + 4-Carboxymuconolactone => CO2 + 5-Oxo-4,5-dihydrofuran-2-acetate  (cytosol)
   Genes: WP_018231376.1

5. 3-oxoadipate enol-lactone hydrolase, EC 3.1.1.24
   H2O + 5-Oxo-4,5-dihydrofuran-2-acetate => H+ + 3-Oxoadipate  (cytosol)
   Genes: WP_018231838.1

6. 3-oxoadipate CoA-transferase, EC 2.8.3.6
   Succinyl-CoA + 3-Oxoadipate => 3-Oxoadipyl-CoA + Succinate  (cytosol)

Genes: WP_018231376.1, WP_018231838.1